Coenzyme A biosynthesis in Enterococcus cecorum DSM 20682 = ATCC 43198

Class: Cofactor biosynthesis. Proteins placed by automatic annotation (unreviewed entries).

Sub-pathway: CoA from (R)-pantothenate
Step 1 of 5: pantothenate kinase (EC 2.7.1.33). Genes: coaA (OMO_02017, S1RNG1)
  (R)-pantothenate + ATP = (R)-4'-phosphopantothenate + ADP + H(+) [RHEA:16373]
Step 4 of 5: pantetheine-phosphate adenylyltransferase (EC 2.7.7.3). Genes: coaD (OMO_00458, S1RNJ2)
  (R)-4'-phosphopantetheine + ATP + H(+) = 3'-dephospho-CoA + diphosphate [RHEA:19801]
Step 5 of 5: dephospho-CoA kinase (EC 2.7.1.24). Genes: coaE (OMO_00476, S1RJI9)
  3'-dephospho-CoA + ATP = ADP + CoA + H(+) [RHEA:18245]
